EMBL GEMs Echinicola vietnamensis DSM 17526: Transport, extracellular
Organism: Echinicola vietnamensis DSM 17526
33 reactions and 28 genes.
The model file names no subsystems; reactions are grouped by the subsystem or pathway that their identifiers have in BiGG, VMH, KEGG or MetaCyc, so a group may be only a fragment of its pathway.

reaction | equation | compartment | EC | gene rule | PMID
Acetoacetate transport via proton symport | Acetoacetate [extracellular space] + H+ [extracellular space] <-> Acetoacetate [cytosol] + H+ [cytosol] | several | - | WP_015266332.1 | -
Acetaldehyde reversible transport | Acetaldehyde [extracellular space] <-> Acetaldehyde [cytosol] | several | - | none (spontaneous) | -
L alanine reversible transport via proton symport | L-Alanine [extracellular space] + H+ [extracellular space] <-> L-Alanine [cytosol] + H+ [cytosol] | several | - | WP_015267049.1 or WP_015267776.1 | -
Alanine-Sodium symporter | L-Alanine [extracellular space] + Sodium [extracellular space] -> L-Alanine [cytosol] + Sodium [cytosol] | several | - | WP_015267776.1 | -
Butyrate transport via proton symport, reversible | Butyrate (n-C4:0) [extracellular space] + H+ [extracellular space] <-> Butyrate (n-C4:0) [cytosol] + H+ [cytosol] | several | - | WP_015266332.1 | -
Choline transport via proton symport | Choline [extracellular space] + H+ [extracellular space] <-> Choline [cytosol] + H+ [cytosol] | several | - | WP_015264635.1 | -
Citrate transport via succinate antiport | Succinate [cytosol] + Citrate [extracellular space] -> Citrate [cytosol] + Succinate [extracellular space] | several | - | WP_015267927.1 | -
CO2 transporter via diffusion | CO2 [extracellular space] <-> CO2 [cytosol] | several | - | none (spontaneous) | -
Deoxycytidine transport in via proton symport | Deoxycytidine [extracellular space] + H+ [extracellular space] -> Deoxycytidine [cytosol] + H+ [cytosol] | several | - | WP_015266744.1 | -
Ethanolamine transport via diffusion  extracellular | Ethanolamine [extracellular space] <-> Ethanolamine [cytosol] | several | - | - | -
L-fucose transport via proton symport | L-Fucose [extracellular space] + H+ [extracellular space] <-> L-Fucose [cytosol] + H+ [cytosol] | several | - | WP_015264359.1 | -
D-glucose transport in via proton symport | D-Glucose [extracellular space] + H+ [extracellular space] -> D-Glucose [cytosol] + H+ [cytosol] | several | - | WP_015267657.1 | -
Glyceraldehyde facilitated diffusion | D-Glyceraldehyde [extracellular space] <-> D-Glyceraldehyde [cytosol] | several | - | WP_015265596.1 | -
Glycerol transport via channel | Glycerol [cytosol] <-> Glycerol [extracellular space] | several | - | WP_015265596.1 | -
Glycine reversible transport via proton symport | Glycine [extracellular space] + H+ [extracellular space] <-> Glycine [cytosol] + H+ [cytosol] | several | - | WP_015267776.1 | -
Glutathione transport | Reduced glutathione [extracellular space] -> Reduced glutathione [cytosol] | several | - | - | -
H2O transport via diffusion | H2O [extracellular space] <-> H2O [cytosol] | several | - | WP_015266887.1 (can also be spontaneous) | -
H2St | Hydrogen sulfide [extracellular space] <-> Hydrogen sulfide [cytosol] | several | - | none (spontaneous) | -
L-idonate transport via proton symport, reversible | H+ [extracellular space] + L-Idonate [extracellular space] <-> H+ [cytosol] + L-Idonate [cytosol] | several | 3.6.3 | WP_015265901.1 | -
Potassium reversible transport  via proton symport | H+ [extracellular space] + Potassium [extracellular space] -> H+ [cytosol] + Potassium [cytosol] | several | - | WP_015265394.1 or WP_015265618.1 or WP_015266605.1 or WP_015266807.1 or (WP_015265393.1 and WP_015265394.1) | -
Lactose transport via proton symport | H+ [extracellular space] + Lactose [extracellular space] <-> H+ [cytosol] + Lactose [cytosol] | several | - | - | -
Sodium proton antiporter  HNA is 11 | Sodium [cytosol] + H+ [extracellular space] -> H+ [cytosol] + Sodium [extracellular space] | several | - | WP_015266423.1 or WP_015266608.1 or WP_015268163.1 | -
Ammonia reversible transport | Ammonium [extracellular space] <-> Ammonium [cytosol] | several | - | WP_015265283.1 or WP_015267296.1 (can also be spontaneous) | -
NO transport (diffusion) | Nitric oxide [extracellular space] <-> Nitric oxide [cytosol] | several | - | - | -
O2 transport  diffusion | O2 [extracellular space] <-> O2 [cytosol] | several | - | none (spontaneous) | -
Phosphate reversible transport via symport | H+ [extracellular space] + Phosphate [extracellular space] <-> H+ [cytosol] + Phosphate [cytosol] | several | - | WP_015267316.1 | -
L proline reversible transport via proton symport | H+ [extracellular space] + L-Proline [extracellular space] <-> H+ [cytosol] + L-Proline [cytosol] | several | - | WP_015266588.1 or WP_015268057.1 | -
Na+/Proline-L symporter | Sodium [extracellular space] + L-Proline [extracellular space] -> Sodium [cytosol] + L-Proline [cytosol] | several | - | WP_015265061.1 or WP_015266588.1 | -
Putrescine/ornithine antiporter | Ornithine [cytosol] + Putrescine [extracellular space] <-> Putrescine [cytosol] + Ornithine [extracellular space] | several | - | WP_015266981.1 | -
SO4t4 2 | 2 Sodium [extracellular space] + Sulfate [extracellular space] -> 2 Sodium [cytosol] + Sulfate [cytosol] | several | - | WP_015266790.1 | -
Spermidine transport out via proton antiport | Spermidine [cytosol] + H+ [extracellular space] -> H+ [cytosol] + Spermidine [extracellular space] | several | - | WP_015266949.1 | -
Urea transport via facilitate diffusion | Urea [extracellular space] <-> Urea [cytosol] | several | - | WP_015265596.1 | -
Uridine transport in via proton symport | H+ [extracellular space] + Uridine [extracellular space] -> H+ [cytosol] + Uridine [cytosol] | several | - | WP_015266744.1 | -

Genes: WP_015266332.1, WP_015267049.1, WP_015267776.1, WP_015264635.1, WP_015267927.1, WP_015266744.1, WP_015264359.1, WP_015267657.1, WP_015265596.1, WP_015266887.1, WP_015265901.1, WP_015265394.1, WP_015265618.1, WP_015266605.1, WP_015266807.1, WP_015265393.1, WP_015266423.1, WP_015266608.1, WP_015268163.1, WP_015265283.1, WP_015267296.1, WP_015267316.1, WP_015266588.1, WP_015268057.1, WP_015265061.1, WP_015266981.1, WP_015266790.1, WP_015266949.1